MapMan bin: Amino acid metabolism > degradation > branched-chain amino acid > isoleucine
Species: Utricularia gibba
Database: MapMan bin assignment (PLAZA 5.0)
Identifier: 4.2.7.7
Parent bin: Amino acid metabolism > degradation > branched-chain amino acid
Child terms with annotated genes: Amino acid metabolism > degradation > branched-chain amino acid > isoleucine > 3-hydroxypropionate dehydrogenase (1)

Amino acid metabolism > degradation > branched-chain amino acid > isoleucine > 3-hydroxypropionate dehydrogenase (1):
- unitig_32.g11680
